# Benzoate degradation - Paracidovorax citrulli
KEGG pathway aav00362
Organism: Paracidovorax citrulli (Prokaryotes > Bacteria > Betaproteobacteria > Paracidovorax)
Genes are placed on KEGG's reference pathway by orthology. The organism may not use every step.
Class: Metabolism > Xenobiotics biodegradation and metabolism

Catechol ortho-cleavage, catechol => 3-oxoadipate (module M00568, partly present):
Step 1: Catechol => cis,cis-Muconate. Reaction R00817. No gene is listed for this step.
Step 2: cis,cis-Muconate <=> (S)-5-Oxo-2,5-dihydrofuran-2-acetate (R06989, EC 5.5.1.1). Catalysed by muconate cycloisomerase: Aave_0199.
Step 3: (S)-5-Oxo-2,5-dihydrofuran-2-acetate <=> 2-Oxo-2,3-dihydrofuran-5-acetate (R06990, EC 5.3.3.4). Catalysed by muconolactone D-isomerase: Aave_3938.
Step 4: 2-Oxo-2,3-dihydrofuran-5-acetate => 3-Oxoadipate. 2-Oxo-2,3-dihydrofuran-5-acetate + H2O <=> 3-Oxoadipate (R02991, EC 3.1.1.24). Catalysed by 3-oxoadipate enol-lactonase: Aave_3943.

Further reactions:
- Cyclohexane-1-carboxylate => trans-4-Hydroxycyclohexanecarboxylate. Cyclohexane-1-carboxylate + 2 Reduced ferredoxin + Oxygen + 2 H+ <=> trans-4-Hydroxycyclohexanecarboxylate + 2 Oxidized ferredoxin + H2O (R13327, EC 1.14.15.40). Catalysed by ferredoxin, 2Fe-2S: Aave_2448.
- 2-Hydroxymuconate <=> gamma-Oxalocrotonate (R03966, EC 5.3.2.6). Catalysed by 4-oxalocrotonate tautomerase: Aave_0405, Aave_2575, Aave_3464.
- 3-Oxoadipate => 3-Oxoadipyl-CoA. Succinyl-CoA + 3-Oxoadipate <=> Succinate + 3-Oxoadipyl-CoA (R02990, EC 2.8.3.6). Catalysed by 3-oxoadipate CoA-transferase, alpha subunit: Aave_3946; 3-oxoadipate CoA-transferase, beta subunit: Aave_3945.
- 3-Oxoadipyl-CoA => Succinyl-CoA + Acetyl-CoA. Succinyl-CoA + Acetyl-CoA <=> CoA + 3-Oxoadipyl-CoA (R00829, EC 2.3.1.16, 2.3.1.174). Catalysed by acetyl-CoA acyltransferase: Aave_2879, Aave_4085; 3-oxoadipyl-CoA thiolase: Aave_3944.
- Pimeloyl-CoA => 6-Carboxyhex-2-enoyl-CoA. Pimeloyl-CoA + NAD+ <=> 6-Carboxyhex-2-enoyl-CoA + NADH + H+ (R05311, EC 1.3.1.62). Catalysed by pimeloyl-CoA dehydrogenase large subunit: Aave_4313; pimeloyl-CoA dehydrogenase small subunit: Aave_4312.
- 3-Hydroxypimeloyl-CoA => 3-Oxopimeloyl-CoA. 3-Hydroxypimeloyl-CoA + NAD+ <=> 3-Oxopimeloyl-CoA + NADH + H+ (R05305, EC 1.1.1.35). Catalysed by 3-hydroxyacyl-CoA dehydrogenase: Aave_2880, Aave_4087, Aave_4314.
- 3-Oxopimeloyl-CoA => Glutaryl-CoA. 3-Oxopimeloyl-CoA + CoA <=> Glutaryl-CoA + Acetyl-CoA (R05586, EC 2.3.1.16). Catalysed by acetyl-CoA acyltransferase: Aave_2879, Aave_4085.
- Glutaryl-CoA => Crotonoyl-CoA. Glutaryl-CoA + Electron-transferring flavoprotein <=> Crotonoyl-CoA + Reduced electron-transferring flavoprotein + CO2 (R02488, EC 1.3.8.6). Catalysed by glutaryl-CoA dehydrogenase: Aave_1982.
- Crotonoyl-CoA => (S)-3-Hydroxybutanoyl-CoA. (S)-3-Hydroxybutanoyl-CoA <=> Crotonoyl-CoA + H2O (R03026, EC 4.2.1.17). Catalysed by enoyl-CoA hydratase: Aave_0882.
- (S)-3-Hydroxybutanoyl-CoA => Acetoacetyl-CoA. (S)-3-Hydroxybutanoyl-CoA + NADP+ <=> Acetoacetyl-CoA + NADPH + H+ (R01976, EC 1.1.1.157). Catalysed by 3-hydroxybutyryl-CoA dehydrogenase: Aave_3073, Aave_4261.
- Acetoacetyl-CoA => Acetyl-CoA. 2 Acetyl-CoA <=> CoA + Acetoacetyl-CoA (R00238, EC 2.3.1.16, 2.3.1.9). Catalysed by acetyl-CoA C-acetyltransferase: Aave_2879, Aave_3944, Aave_0031, Aave_2478, Aave_4368; acetyl-CoA acyltransferase: Aave_2879, Aave_4085.
- 2-Pyrone-4,6-dicarboxylate => (1E)-4-Oxobut-1-ene-1,2,4-tricarboxylate. 2-Pyrone-4,6-dicarboxylate + H2O <=> (1E)-4-Oxobut-1-ene-1,2,4-tricarboxylate (R04277, EC 3.1.1.57). Catalysed by 2-pyrone-4,6-dicarboxylate lactonase: Aave_4267.
